Biosynthesis of unsaturated fatty acids - Tahibacter amnicola
KEGG pathway tamn01040
Organism: Tahibacter amnicola (Prokaryotes > Bacteria > other Gammaproteobacteria > Tahibacter)
Projected from a reference pathway through KEGG orthologs, so not all of it need apply to this organism.
Class: Metabolism > Lipid metabolism

[Reactions]
* Palmitoyl-CoA => Hexadecanoic acid. Palmitoyl-CoA + H2O <=> CoA + Hexadecanoic acid (R01274, EC 3.1.2.2, 3.1.2.20, 3.1.2.-). Catalysed by acyl-CoA thioesterase I: N4264_22835; acyl-CoA thioesterase II: tesB (N4264_09860).
* Stearoyl-CoA => Oleoyl-CoA. Stearoyl-CoA + 2 Ferrocytochrome b5 + Oxygen + 2 H+ <=> Oleoyl-CoA + 2 Ferricytochrome b5 + 2 H2O (R02222, EC 1.14.19.1). Catalysed by stearoyl-CoA desaturase (Delta-9 desaturase): N4264_02710.
* Palmitoyl-CoA => Palmitoleoyl-CoA. Palmitoyl-CoA + 2 Ferrocytochrome b5 + Oxygen + 2 H+ <=> Palmitoleoyl-CoA + 2 Ferricytochrome b5 + 2 H2O (R12173, EC 1.14.19.1). Catalysed by stearoyl-CoA desaturase (Delta-9 desaturase): N4264_02710.
